Terpenoid biosynthesis in Fusarium euwallaceae

Class: Secondary metabolite biosynthesis. Proteins placed by automatic annotation (unreviewed entries).

Member: 4-hydroxybenzoate polyprenyltransferase (EC 2.5.1.39). Genes: BHE90_006706 (A0A430LSX6)
  an all-trans-polyprenyl diphosphate + 4-hydroxybenzoate = a 4-hydroxy-3-(all-trans-polyprenyl)benzoate + diphosphate [RHEA:44504]
